Organism: Solibaculum mannosilyticum 12CBH8, genome GCF_015140235.1 (Clostridia); 4 of 8 orthologous groups of one pathway present.

- dxs, Deoxyxylulose-5-phosphate synthase (COG1154; EC 2.2.1.7): C12CBH8_RS05890 (WP_215533749.1, 624 aa), C12CBH8_RS06300 (WP_215532774.1, 584 aa)
- pdxK, Pyridoxal/pyridoxine/pyridoxamine kinase (COG2240; EC 2.7.1.35): C12CBH8_RS00095 (WP_246441593.1, 304 aa)
- SNZ1, Pyridoxal 5'-phosphate synthase subunit PdxS (COG0214; EC 4.3.3.6): C12CBH8_RS04780 (WP_090263529.1, 293 aa)
- SNZ2, Pyridoxal 5'-phosphate synthase subunit PdxT (glutamine amidotransferase) (COG0311; EC 4.3.3.6): C12CBH8_RS04785 (WP_090263527.1, 197 aa)
Not found in this genome: PdxB (COG1052), pdxA (COG1995), pdxJ (COG0854), pdxH (COG0259)

Pathway or system: Pyridoxal phosphate biosynthesis.
